Tetrahydrofolate interconversion in Ruminococcus bovis

Class: One-carbon metabolism. Proteins placed by automatic annotation (unreviewed entries).

Member: glycine hydroxymethyltransferase (EC 2.1.2.1). Genes: glyA (E5Z56_07235, A0A4P8XVL7)
  (6R)-5,10-methylene-5,6,7,8-tetrahydrofolate + glycine + H2O = (6S)-5,6,7,8-tetrahydrofolate + L-serine [RHEA:15481]
Member: methylenetetrahydrofolate reductase (NADH) (EC 1.5.1.54); methylenetetrahydrofolate reductase [NAD(P)H] (EC 1.5.1.20). Genes: metF (E5Z56_03965, A0A4P8XUK5), metF (E5Z56_10400, A0A4P8XZR1)
  (6S)-5-methyl-5,6,7,8-tetrahydrofolate + NAD(+) = (6R)-5,10-methylene-5,6,7,8-tetrahydrofolate + NADH + H(+) [RHEA:19821]
Member: formate--tetrahydrofolate ligase (EC 6.3.4.3). Genes: fhs (E5Z56_09575, A0A4P8XZN1)
  (6S)-5,6,7,8-tetrahydrofolate + formate + ATP = (6R)-10-formyltetrahydrofolate + ADP + phosphate [RHEA:20221]
Member: methylenetetrahydrofolate dehydrogenase (NADP(+)) (EC 1.5.1.5); methenyltetrahydrofolate cyclohydrolase (EC 3.5.4.9). Genes: folD (E5Z56_08870, A0A4P8XWE4)
  (6R)-5,10-methylene-5,6,7,8-tetrahydrofolate + NADP(+) = (6R)-5,10-methenyltetrahydrofolate + NADPH [RHEA:22812]
  (6R)-5,10-methenyltetrahydrofolate + H2O = (6R)-10-formyltetrahydrofolate + H(+) [RHEA:23700]
